EMBL GEMs Rhizobium alamii YR540: Nitrogen metabolism
Organism: Rhizobium alamii YR540
11 reactions and 14 genes.
The model file names no subsystems; reactions are grouped by the subsystem or pathway that their identifiers have in BiGG, VMH, KEGG or MetaCyc, so a group may be only a fragment of its pathway.

1. Allantoinase, EC 3.5.2.5
   Allantoin + H2O → Allantoate + H+  (cytosol)
   Genes: WP_037097613.1 or WP_037100830.1 or WP_037104830.1

2. Carbamate kinase, EC 2.7.2.2
   ATP + CO2 + Ammonium ⇌ ADP + Carbamoyl phosphate + 2 H+  (cytosol)
   Genes: WP_037108745.1

3. GLYCL 2, EC 2.1.2.10
   CO2 + 5,10-Methylenetetrahydrofolate + Nicotinamide adenine dinucleotide - reduced + Ammonium → Glycine + Nicotinamide adenine dinucleotide + 5,6,7,8-Tetrahydrofolate  (cytosol)
   Genes: WP_037098404.1 or WP_037102554.1

4. Carboxylic acid dissociation
   CO2 + H2O ⇌ Carbonic acid  (cytosol)
   Genes: WP_037072467.1

5. Nitrate reductase (Ubiquinol-8)
   Ubiquinol-8 [cytosol] + Nitrate [periplasm] → Ubiquinone-8 [cytosol] + H2O [periplasm] + Nitrite [periplasm]
   Genes: WP_037108227.1 and WP_037108229.1 and WP_081928644.1

6. Nitrate reductase (Menaquinol-8) (periplasm), EC 1.7.99.4
   Menaquinol 8 [cytosol] + Nitrate [periplasm] → Menaquinone 8 [cytosol] + H2O [periplasm] + Nitrite [periplasm]
   Genes: WP_037108227.1 and WP_037108229.1 and WP_081928644.1

7. Nitric oxide dioxygenase, EC 1.14.12.17
   Nicotinamide adenine dinucleotide - reduced + 2 Nitric oxide + 2 O2 → H+ + Nicotinamide adenine dinucleotide + 2 Nitrate  (cytosol)
   Genes: WP_037096768.1

8. Ferredoxin-nitrate reductase, EC 1.7.7.2
   2 H+ + Nitrate + 2 Reduced ferredoxin → H2O + Nitrite + 2 Oxidized ferredoxin  (cytosol)
   Genes: WP_037098633.1

9. Nitric oxide dioxygenase, EC 1.14.12.17
   Nicotinamide adenine dinucleotide phosphate - reduced + 2 Nitric oxide + 2 O2 → H+ + Nicotinamide adenine dinucleotide phosphate + 2 Nitrate  (cytosol)
   Genes: WP_037096768.1

10. Nitric Oxide reductase (cytochrome b) periplasmic
   Menaquinol 8 [cytosol] + 2 Nitric oxide [periplasm] → Menaquinone 8 [cytosol] + H2O [periplasm] + Nitrous oxide [periplasm]
   Genes: WP_037109958.1

11. Ureidoglycolate hydrolase, EC 3.5.3.19
   2 H+ + H2O + (-)-Ureidoglycolate → CO2 + Glyoxylate + 2 Ammonium  (cytosol)
   Genes: WP_037104845.1

Genes: WP_037097613.1, WP_037100830.1, WP_037104830.1, WP_037108745.1, WP_037098404.1, WP_037102554.1, WP_037072467.1, WP_037098633.1, WP_037108227.1, WP_037108229.1, WP_081928644.1, WP_037096768.1, WP_037109958.1, WP_037104845.1